Tryptophan metabolism in Bifidobacterium pseudocatenulatum ERR1022356
Subsystem of AGORA2 Bifidobacterium pseudocatenulatum ERR1022356, a genome-scale metabolic model of Bifidobacterium pseudocatenulatum ERR1022356, version 2.01. It holds 7 reactions and 6 genes.

reaction | equation | compartment | EC | gene rule | PMID
ANS: anthranilate synthase | chorismate + L-glutamine => anthranilate + L-glutamate + H+ + Pyruvate | cytosol | 4.1.3.27 | ERR1022356.contigs.RAST.CDS.981 and ERR1022356.contigs.RAST.CDS.335 | -
ANPRT: anthranilate phosphoribosyltransferase | anthranilate + 5-Phospho-alpha-D-ribose 1-diphosphate => Diphosphate + N-(5-Phospho-D-ribosyl)anthranilate | cytosol | 2.4.2.18 | ERR1022356.contigs.RAST.CDS.821 | -
PRAI: phosphoribosylanthranilate isomerase | N-(5-Phospho-D-ribosyl)anthranilate <=> 1-(2-Carboxyphenylamino)-1-deoxy-D-ribulose 5-phosphate | cytosol | 5.3.1.24 | ERR1022356.contigs.RAST.CDS.1548 | -
ANS2: anthranilate synthase 2 | chorismate + Ammonium => anthranilate + H2O + H+ + Pyruvate | cytosol | 4.1.3.27 | ERR1022356.contigs.RAST.CDS.981 and ERR1022356.contigs.RAST.CDS.335 | -
TRPS1: tryptophan synthase (indoleglycerol phosphate) | C-(3-Indolyl)-glycerol 3-phosphate + L-serine => Glyceraldehyde 3-phosphate + H2O + L-tryptophan | cytosol | 4.2.1.20 | ERR1022356.contigs.RAST.CDS.983 and ERR1022356.contigs.RAST.CDS.982 | -
TRPS3r: (1S,2R)-1-C-(indol-3-yl)glycerol 3-phosphate | C-(3-Indolyl)-glycerol 3-phosphate <=> Glyceraldehyde 3-phosphate + Indole | cytosol | 4.2.1.20 | ERR1022356.contigs.RAST.CDS.983 and ERR1022356.contigs.RAST.CDS.982 | -
TRPS2: tryptophan synthase (indole) | Indole + L-serine => H2O + L-tryptophan | cytosol | 4.2.1.122, 4.2.1.20 | ERR1022356.contigs.RAST.CDS.982 and ERR1022356.contigs.RAST.CDS.983 | -

Genes: ERR1022356.contigs.RAST.CDS.821, ERR1022356.contigs.RAST.CDS.981, ERR1022356.contigs.RAST.CDS.335, ERR1022356.contigs.RAST.CDS.1548, ERR1022356.contigs.RAST.CDS.983, ERR1022356.contigs.RAST.CDS.982